MapMan bin: External stimuli response > light > UV-A/blue light > cryptochrome-mediated photoperception > cryptochrome photoreceptor (CRY)
Species: Oropetium thomaeum
Database: MapMan bin assignment (PLAZA 5.0)
Identifier: 26.1.2.1.1
Parent bin: External stimuli response > light > UV-A/blue light > cryptochrome-mediated photoperception

Genes assigned to this bin (4):
Ot_Chr1_g02530, Ot_Chr2_g06284, Ot_Chr6_g20734, Ot_Chr2_g15679
